Organism: Sulfuracidifex tepidarius. Proteins placed by automatic annotation (unreviewed entries).

Sub-pathway: AMP from IMP
Step 1 of 2: adenylosuccinate synthase (EC 6.3.4.4). Genes: purA (IC006_1810, A0A510DWB9)
  IMP + L-aspartate + GTP = N(6)-(1,2-dicarboxyethyl)-AMP + GDP + phosphate + 2 H(+) [RHEA:15753]
Step 2 of 2: adenylosuccinate lyase (EC 4.3.2.2). Genes: IC006_1813 (A0A510E5B6)
  N(6)-(1,2-dicarboxyethyl)-AMP = fumarate + AMP [RHEA:16853]
  (2S)-2-[5-amino-1-(5-phospho-beta-D-ribosyl)imidazole-4-carboxamido]succinate = 5-amino-1-(5-phospho-beta-D-ribosyl)imidazole-4-carboxamide + fumarate [RHEA:23920]

Pathway: AMP biosynthesis via de novo pathway (purine metabolism) in Sulfuracidifex tepidarius.
